# Citrate cycle (TCA cycle) - Xanthomonas hydrangeae
KEGG pathway xhd00020
Organism: Xanthomonas hydrangeae (Prokaryotes > Bacteria > other Gammaproteobacteria > Xanthomonas)
The steps and any description are KEGG's general ones. This genome's genes are matched to them by orthology.
Class: Metabolism > Carbohydrate metabolism

The citrate cycle (TCA cycle, Krebs cycle) is an important aerobic pathway for the final steps of the oxidation of carbohydrates and fatty acids. The cycle starts with acetyl-CoA, the activated form of acetate, derived from glycolysis and pyruvate oxidation for carbohydrates and from beta oxidation of fatty acids. The two-carbon acetyl group in acetyl-CoA is transferred to the four-carbon compound of oxaloacetate to form the six-carbon compound of citrate. In a series of reactions two carbons in citrate are oxidized to CO2 and the reaction pathway supplies NADH for use in the oxidative phosphorylation and other metabolic processes. The pathway also supplies important precursor metabolites including 2-oxoglutarate. At the end of the cycle the remaining four-carbon part is transformed back to oxaloacetate. According to the genome sequence data, many organisms seem to lack genes for the full cycle, but contain genes for specific segments.

## Citrate cycle (TCA cycle, Krebs cycle) (module M00009, complete in this genome)
1) Acetyl-CoA + Oxaloacetate <=> Citrate. Citrate + CoA <=> Acetyl-CoA + H2O + Oxaloacetate (R00351, EC 2.3.3.1, 2.3.3.5). Catalysed by citrate synthase: gltA (LMG31886_09920); 2-methylcitrate synthase: prpC_1 (LMG31886_32100).
2) Citrate <=> Isocitrate. Citrate <=> cis-Aconitate + H2O (R01325, EC 4.2.1.3). Catalysed by aconitate hydratase: acn (LMG31886_24270); aconitate hydratase 2 / 2-methylisocitrate dehydratase: acnB (LMG31886_24240). Then: Isocitrate <=> cis-Aconitate + H2O (R01900, EC 4.2.1.3). Catalysed by aconitate hydratase: acn; aconitate hydratase 2 / 2-methylisocitrate dehydratase: acnB. Alternatively: Citrate <=> Isocitrate (R01324, EC 4.2.1.3). Catalysed by aconitate hydratase: acn; aconitate hydratase 2 / 2-methylisocitrate dehydratase: acnB.
3) Isocitrate => 2-Oxoglutarate. Isocitrate + NADP+ <=> Oxalosuccinate + NADPH + H+ (R01899, EC 1.1.1.42). Catalysed by isocitrate dehydrogenase: icd (LMG31886_39770). Then: Oxalosuccinate <=> 2-Oxoglutarate + CO2 (R00268, EC 1.1.1.42). Catalysed by isocitrate dehydrogenase: icd. Alternatively: Isocitrate + NADP+ <=> 2-Oxoglutarate + CO2 + NADPH + H+ (R00267, EC 1.1.1.42). Catalysed by isocitrate dehydrogenase: icd. Alternatively: Isocitrate + NAD+ <=> 2-Oxoglutarate + CO2 + NADH + H+ (R00709, EC 1.1.1.41). Catalysed by isocitrate dehydrogenase (NAD+): hicd (LMG31886_33000).
4) 2-Oxoglutarate + Enzyme N6-(lipoyl)lysine => [Dihydrolipoyllysine-residue succinyltransferase] S-succinyldihydrolipoyllysine. 2-Oxoglutarate + Thiamin diphosphate <=> 3-Carboxy-1-hydroxypropyl-ThPP + CO2 (R00621, EC 1.2.4.2). Catalysed by 2-oxoglutarate dehydrogenase E1 component: sucA (LMG31886_27930). Then: 3-Carboxy-1-hydroxypropyl-ThPP + Enzyme N6-(lipoyl)lysine <=> [Dihydrolipoyllysine-residue succinyltransferase] S-succinyldihydrolipoyllysine + Thiamin diphosphate (R03316, EC 1.2.4.2). Catalysed by 2-oxoglutarate dehydrogenase E1 component: sucA. Alternatively: 2-Oxoglutarate + Enzyme N6-(lipoyl)lysine <=> [Dihydrolipoyllysine-residue succinyltransferase] S-succinyldihydrolipoyllysine + CO2 (R01700, EC 1.2.4.2). Catalysed by 2-oxoglutarate dehydrogenase E1 component: sucA.
5) [Dihydrolipoyllysine-residue succinyltransferase] S-succinyldihydrolipoyllysine <=> Succinyl-CoA + Enzyme N6-(dihydrolipoyl)lysine. Succinyl-CoA + Enzyme N6-(dihydrolipoyl)lysine <=> CoA + [Dihydrolipoyllysine-residue succinyltransferase] S-succinyldihydrolipoyllysine (R02570, EC 2.3.1.61). Catalysed by 2-oxoglutarate dehydrogenase E2 component (dihydrolipoamide succinyltransferase): sucB (LMG31886_27940).
6) Enzyme N6-(dihydrolipoyl)lysine <=> Enzyme N6-(lipoyl)lysine. Enzyme N6-(dihydrolipoyl)lysine + NAD+ <=> Enzyme N6-(lipoyl)lysine + NADH + H+ (R07618, EC 1.8.1.4). Catalysed by dihydrolipoyl dehydrogenase: lpd (LMG31886_27950), sthA (LMG31886_37460).
7) Succinyl-CoA <=> Succinate. ATP + Succinate + CoA <=> ADP + Orthophosphate + Succinyl-CoA (R00405, EC 6.2.1.5). Catalysed by succinyl-CoA synthetase alpha subunit: sucD (LMG31886_11320); succinyl-CoA synthetase beta subunit: sucC (LMG31886_11310). Alternatively: Succinyl-CoA + Acetate <=> Acetyl-CoA + Succinate (R10343, EC 2.8.3.18). Catalysed by succinyl-CoA:acetate CoA-transferase: LMG31886_06310.
8) Succinate <=> Fumarate. Quinone + Succinate <=> Hydroquinone + Fumarate (R02164, EC 1.3.5.1). Catalysed by succinate dehydrogenase flavoprotein subunit: sdhA (LMG31886_20330); succinate dehydrogenase iron-sulfur subunit: sdhB (LMG31886_20350); succinate dehydrogenase cytochrome b subunit: sdhC (LMG31886_20310); succinate dehydrogenase membrane anchor subunit: LMG31886_20320.
9) Fumarate <=> (S)-Malate. (S)-Malate <=> Fumarate + H2O (R01082, EC 4.2.1.2). Catalysed by fumarate hydratase, class I: fumA (LMG31886_28500); fumarate hydratase, class II: fumC (LMG31886_27870).
10) (S)-Malate <=> Oxaloacetate. (S)-Malate + NAD+ <=> Oxaloacetate + NADH + H+ (R00342, EC 1.1.1.37). Catalysed by malate dehydrogenase: mdh (LMG31886_33410).

## Pyruvate oxidation, pyruvate => acetyl-CoA (module M00307, complete in this genome)
1) Pyruvate + Thiamin diphosphate => 2-(alpha-Hydroxyethyl)thiamine diphosphate. Pyruvate + Thiamin diphosphate <=> 2-(alpha-Hydroxyethyl)thiamine diphosphate + CO2 (R00014, EC 1.2.4.1). Catalysed by pyruvate dehydrogenase E1 component: aceE (LMG31886_06690).
2) 2-(alpha-Hydroxyethyl)thiamine diphosphate + Enzyme N6-(lipoyl)lysine <=> [Dihydrolipoyllysine-residue acetyltransferase] S-acetyldihydrolipoyllysine + Thiamin diphosphate (R03270, EC 1.2.4.1). Catalysed by pyruvate dehydrogenase E1 component: aceE.
3) [Dihydrolipoyllysine-residue acetyltransferase] S-acetyldihydrolipoyllysine <=> Acetyl-CoA + Enzyme N6-(dihydrolipoyl)lysine. Acetyl-CoA + Enzyme N6-(dihydrolipoyl)lysine <=> CoA + [Dihydrolipoyllysine-residue acetyltransferase] S-acetyldihydrolipoyllysine (R02569, EC 2.3.1.12). Catalysed by pyruvate dehydrogenase E2 component (dihydrolipoyllysine-residue acetyltransferase): LMG31886_37480.
- Alternative to steps 1-3: Pyruvate => Acetyl-CoA. Pyruvate + CoA + NAD+ <=> Acetyl-CoA + CO2 + NADH + H+ (R00209, EC 1.2.1.104). Catalysed by pyruvate dehydrogenase E1 component: aceE; dihydrolipoyl dehydrogenase: lpd, sthA; pyruvate dehydrogenase E2 component (dihydrolipoyllysine-residue acetyltransferase): LMG31886_37480.
4) Enzyme N6-(dihydrolipoyl)lysine <=> Enzyme N6-(lipoyl)lysine. Reaction R07618 (lpd, sthA), as in step 6 of module M00009.

## Compounds on the reference map, across all species
Pyruvate; Acetyl-CoA; 2-Oxoglutarate; Oxaloacetate; Succinate; Thiamin diphosphate; Phosphoenolpyruvate; Succinyl-CoA; Fumarate; (S)-Malate; Citrate; Isocitrate; cis-Aconitate; 2-(alpha-Hydroxyethyl)thiamine diphosphate; Oxalosuccinate; 3-Carboxy-1-hydroxypropyl-ThPP; Enzyme N6-(lipoyl)lysine; Enzyme N6-(dihydrolipoyl)lysine; [Dihydrolipoyllysine-residue succinyltransferase] S-succinyldihydrolipoyllysine; [Dihydrolipoyllysine-residue acetyltransferase] S-acetyldihydrolipoyllysine

## Modules complete in this genome
- Citrate cycle, first carbon oxidation, oxaloacetate => 2-oxoglutarate (M00010)
- Citrate cycle, second carbon oxidation, 2-oxoglutarate => oxaloacetate (M00011)
- Citrate cycle (TCA cycle, Krebs cycle) (M00009)
- Pyruvate oxidation, pyruvate => acetyl-CoA (M00307)
- Methylcitrate cycle (M00982)

## Related pathways
- Glycolysis / Gluconeogenesis; Ascorbate and aldarate metabolism; Fatty acid biosynthesis; Fatty acid degradation; Oxidative phosphorylation; Arginine biosynthesis; Alanine, aspartate and glutamate metabolism; Valine, leucine and isoleucine degradation; Tyrosine metabolism; D-Amino acid metabolism; Glyoxylate and dicarboxylate metabolism
